Organism: Eucalyptus grandis

Inferred computationally, by protein orthology, from the curated rice pathway; names of forms and residue numbers follow that pathway's proteins.

Steps in order:

Step 1: Mannokinase
Inputs: Man + ATP
Outputs: Man6P + ADP
Takes place in: cytosol
Catalyst: Homologues of hexokinase 3 (LOC_OS01G71320), mannokinase activity (EC 2.7.1.7)
Where:
  Man = D-mannopyranose
  Man6P = D-mannopyranose 6-phosphate(2-)
  Homologues of hexokinase 3 (LOC_OS01G71320) = any of LOC104421490, LOC104433860
Next: step 2
Leads on, in another pathway, to: Conversion of M6P to M1P; Conversion of F6P to M6P

Step 2: mannose-6-phosphate->fructose-6-phosphate
Inputs: Man6P
Outputs: Fru(6)P
Takes place in: cytosol
Where:
  Fru(6)P = beta-D-fructofuranose 6-phosphate(2-)
Follows, from another pathway: Conversion of G6P to F6P

Genes (2): LOC104421490, LOC104433860

Pathway: Mannose degradation
Plant Reactome R-EGR-1119595; GO: mannose catabolic process (GO:0019309)

Parent pathway: Carbohydrate metabolism